D-alanine biosynthesis in Streptomyces scabiei 87.22

Class: Amino-acid biosynthesis. Proteins placed by automatic annotation (unreviewed entries).

Sub-pathway: D-alanine from L-alanine
Step 1 of 1: alanine racemase (EC 5.1.1.1). Genes: alr (SCAB_36531, C9YV07)
  L-alanine = D-alanine [RHEA:20249]
